Organism: Malus domestica
Source: MapMan bin assignment (PLAZA 5.0)

Genes assigned to this bin (2):
- MD05G1359400
- MD10G1334900

MapMan bin: Multi-process regulation > phosphatidylinositol and inositol phosphate system > degradation > myo-inositol-1-phosphate phosphatase
Identifier: 27.5.2.1
Parent bin: Multi-process regulation > phosphatidylinositol and inositol phosphate system > degradation
